# Biotin metabolism - Salinivibrio sp. YCSC6
KEGG pathway saly00780
Organism: Salinivibrio sp. YCSC6 (Prokaryotes > Bacteria > other Gammaproteobacteria > Salinivibrio)
Derived from the reference map by orthology, which does not show that the pathway is active here.
Class: Metabolism > Metabolism of cofactors and vitamins

Biotin (vitamin H or vitamin B7) is the essential cofactor of biotin-dependent carboxylases, such as pyruvate carboxylase and acetyl-CoA carboxylase. Mammals cannot synthesize biotin, while in bacteria, fungi, and plants it is synthesized from pimelate thioester through different pathways. In E. coli and many organisms, pimelate thioester is derived from malonyl-ACP. The pathway starts with the methylation to malonyl-ACP methyl ester, followed by the fatty acid chain elongation cycle to form pimeloyl-ACP methyl ester, which is then demethylated to form pimeloyl-ACP. Pimeloyl-ACP is converted to biotin through the final four steps in the biotin bicyclic ring assembly, which are conserved among biotin-producing organisms. In B. subtilis, biotin is derived from pimeloyl-ACP formed by oxidative cleavage of long-chain acyl-ACPs. Some bacteria synthesize biotin from pimeloyl-CoA derived from pimelate. Biotin is covalently attached to biotin-dependent carboxylase by biotin protein ligase, also known as holocarboxylase synthase in mammals, to form an active holocarboxylase. After degradation of the biotinylated carboxylase into biocytin, it is further degraded by biotinidase to release free biotin, which is recycled in holocarboxylase synthesis. Biotin is catabolized by beta-oxidation of the valeric acid side chain or oxidation of sulfur in the heterocyclic ring.

Pimeloyl-ACP biosynthesis, BioC-BioH pathway, malonyl-ACP => pimeloyl-ACP (module M00572, complete in this genome):
1. Malonyl-[acyl-carrier protein] => Malonyl-[acp] methyl ester. S-Adenosyl-L-methionine + Malonyl-[acyl-carrier protein] <=> S-Adenosyl-L-homocysteine + Malonyl-[acp] methyl ester (R09543, EC 2.1.1.197). Catalysed by malonyl-CoA O-methyltransferase: bioC (E8E00_05840).
2. Malonyl-[acp] methyl ester => 3-Ketoglutaryl-[acp] methyl ester. Malonyl-[acp] methyl ester + Malonyl-[acyl-carrier protein] <=> 3-Ketoglutaryl-[acp] methyl ester + CO2 + Acyl-carrier protein (R10115, EC 2.3.1.179, 2.3.1.41). Catalysed by 3-oxoacyl-[acyl-carrier-protein] synthase I: fabB (E8E00_03320); 3-oxoacyl-[acyl-carrier-protein] synthase II: fabF (E8E00_04605).
3. 3-Ketoglutaryl-[acp] methyl ester => 3-Hydroxyglutaryl-[acp] methyl ester. 3-Ketoglutaryl-[acp] methyl ester + NADPH + H+ <=> 3-Hydroxyglutaryl-[acp] methyl ester + NADP+ (R10116, EC 1.1.1.100). Catalysed by 3-oxoacyl-[acyl-carrier protein] reductase: fabG (E8E00_04595), E8E00_15600.
4. 3-Hydroxyglutaryl-[acp] methyl ester => Enoylglutaryl-[acp] methyl ester. 3-Hydroxyglutaryl-[acp] methyl ester <=> Enoylglutaryl-[acp] methyl ester + H2O (R10117, EC 4.2.1.59). Catalysed by 3-hydroxyacyl-[acyl-carrier-protein] dehydratase: fabZ (E8E00_10195).
5. Enoylglutaryl-[acp] methyl ester => Glutaryl-[acp] methyl ester. Enoylglutaryl-[acp] methyl ester + NADPH + H+ <=> Glutaryl-[acp] methyl ester + NADP+ (R10118, EC 1.3.1.10). Catalysed by enoyl-[acyl-carrier protein] reductase I: fabI (E8E00_15630).
6. Glutaryl-[acp] methyl ester => 3-Ketopimeloyl-[acp] methyl ester. Glutaryl-[acp] methyl ester + Malonyl-[acyl-carrier protein] <=> 3-Ketopimeloyl-[acp] methyl ester + CO2 + Acyl-carrier protein (R10119, EC 2.3.1.179, 2.3.1.41). Catalysed by 3-oxoacyl-[acyl-carrier-protein] synthase I: fabB; 3-oxoacyl-[acyl-carrier-protein] synthase II: fabF.
7. 3-Ketopimeloyl-[acp] methyl ester => 3-Hydroxypimeloyl-[acp] methyl ester. 3-Ketopimeloyl-[acp] methyl ester + NADPH + H+ <=> 3-Hydroxypimeloyl-[acp] methyl ester + NADP+ (R10120, EC 1.1.1.100). Catalysed by 3-oxoacyl-[acyl-carrier protein] reductase: fabG, E8E00_15600.
8. 3-Hydroxypimeloyl-[acp] methyl ester => Enoylpimeloyl-[acp] methyl ester. 3-Hydroxypimeloyl-[acp] methyl ester <=> Enoylpimeloyl-[acp] methyl ester + H2O (R10121, EC 4.2.1.59). Catalysed by 3-hydroxyacyl-[acyl-carrier-protein] dehydratase: fabZ.
9. Enoylpimeloyl-[acp] methyl ester => Pimeloyl-[acyl-carrier protein] methyl ester. Enoylpimeloyl-[acp] methyl ester + NADPH + H+ <=> Pimeloyl-[acyl-carrier protein] methyl ester + NADP+ (R10122, EC 1.3.1.10). Catalysed by enoyl-[acyl-carrier protein] reductase I: fabI.
10. Pimeloyl-[acyl-carrier protein] methyl ester => Pimeloyl-[acyl-carrier protein]. Pimeloyl-[acyl-carrier protein] methyl ester + H2O <=> Pimeloyl-[acyl-carrier protein] + Methanol (R09725, EC 3.1.1.85). Catalysed by pimeloyl-[acyl-carrier protein] methyl ester esterase: bioH (E8E00_13095).

Biotin biosynthesis, pimeloyl-ACP/CoA => biotin (module M00123, complete in this genome):
1. Pimeloyl-[acyl-carrier protein] => 8-Amino-7-oxononanoate. Pimeloyl-[acyl-carrier protein] + L-Alanine <=> 8-Amino-7-oxononanoate + Acyl-carrier protein + CO2 (R10124, EC 2.3.1.47). Catalysed by 8-amino-7-oxononanoate synthase: E8E00_05835.
2. New starting compound: Pimeloyl-CoA => 8-Amino-7-oxononanoate. Pimeloyl-CoA + L-Alanine <=> 8-Amino-7-oxononanoate + CoA + CO2 (R03210, EC 2.3.1.47). Catalysed by 8-amino-7-oxononanoate synthase: E8E00_05835.
3. 8-Amino-7-oxononanoate => 7,8-Diaminononanoate. S-Adenosyl-L-methionine + 8-Amino-7-oxononanoate <=> S-Adenosyl-4-methylthio-2-oxobutanoate + 7,8-Diaminononanoate (R03231, EC 2.6.1.62). Catalysed by adenosylmethionine---8-amino-7-oxononanoate aminotransferase: bioA (E8E00_05825).
4. 7,8-Diaminononanoate => Dethiobiotin. ATP + 7,8-Diaminononanoate + CO2 <=> ADP + Orthophosphate + Dethiobiotin (R03182, EC 6.3.3.3). Catalysed by dethiobiotin synthetase: bioD (E8E00_05845).
5. Dethiobiotin => Biotin. Dethiobiotin + Sulfur donor + 2 S-Adenosyl-L-methionine + 2 e- + 2 H+ <=> Biotin + 2 L-Methionine + 2 5'-Deoxyadenosine (R01078, EC 2.8.1.6). Catalysed by biotin synthase: bioB (E8E00_05830).

Further reactions:
* 8-Amino-7-(carboxyamino)nonanoate => Dethiobiotin. 8-Amino-7-(carboxyamino)nonanoate + ATP <=> Dethiobiotin + ADP + Orthophosphate (R12934, EC 6.3.3.3). Catalysed by dethiobiotin synthetase: bioD.
* Biotin => Biotinyl-5'-AMP. ATP + Biotin <=> Diphosphate + Biotinyl-5'-AMP (R01074, EC 6.3.4.15). Catalysed by BirA family transcriptional regulator, biotin operon repressor / biotin---[acetyl-CoA-carboxylase] ligase: birA (E8E00_00580).
* Biotinyl-5'-AMP => Holo-[carboxylase]. Biotinyl-5'-AMP + Apo-[carboxylase] <=> AMP + Holo-[carboxylase] (R05145, EC 6.3.4.15). Catalysed by BirA family transcriptional regulator, biotin operon repressor / biotin---[acetyl-CoA-carboxylase] ligase: birA.

Modules complete in this genome:
* Biotin biosynthesis, pimeloyl-ACP/CoA => biotin (M00123)
* Pimeloyl-ACP biosynthesis, BioC-BioH pathway, malonyl-ACP => pimeloyl-ACP (M00572)
